Organism: Malus domestica

Inferred computationally, by protein orthology, from the curated rice pathway; names of forms and residue numbers follow that pathway's proteins.

Steps, following the curated links (steps without a link are placed after those that make their inputs):

Step 1: 4,4-dimethyl-5alpha-cholesta-8-en-3-beta-ol+O2+NAD(P)H->4alpha-hydroxymethyl-4beta-methyl-5alpha-cholesta-8-en-3beta-ol+H2O+NAD(P)+
Reaction: 4,4-dimethyl-5alpha-cholesta-8-en-3-beta-ol + O2 + NAD(P)H => 4alpha-hydroxymethyl-4beta-methyl-5alpha-cholesta-8-en-3beta-ol + H2O + NAD(P)+
Location: cytosol
Catalyst: Homologues of fatty acid hydroxylase (LOC_OS11G48020.1), C-4 methylsterol oxidase activity (EC 1.14.18.9)
Where:
  NAD(P)H = any of NADH, NADPH
  NAD(P)+ = any of NAD+, NADP+
  Homologues of fatty acid hydroxylase (LOC_OS11G48020.1) = any of LOC103447498, LOC103423556
Followed by: step 2

Step 2: 4alpha-hydroxymethyl-4beta-methyl-5alpha-cholesta-8-en-3beta-ol+O2+NAD(P)H->4alpha-formyl-4beta-methyl-5alpha-cholesta-8-en-3beta-ol+H2O+NAD(P)+
Reaction: 4alpha-hydroxymethyl-4beta-methyl-5alpha-cholesta-8-en-3beta-ol + O2 + NAD(P)H => 4alpha-formyl-4beta-methyl-5alpha-cholesta-8-en-3beta-ol + H2O + NAD(P)+
Location: cytosol
Catalyst: Homologues of fatty acid hydroxylase (LOC_OS11G48020.1), C-4 methylsterol oxidase activity (EC 1.14.18.9)
Followed by: step 3

Step 3: 4alpha-formyl-4beta-methyl-5alpha-cholesta-8-en-3beta-ol+O2+NAD(P)H->4alpha-carboxy-4beta-methyl-5alpha-cholesta-8-en-3beta-ol+H2O+NAD(P)+
Reaction: 4alpha-formyl-4beta-methyl-5alpha-cholesta-8-en-3beta-ol + O2 + NAD(P)H => 4alpha-carboxy-4beta-methyl-5alpha-cholesta-8-en-3beta-ol + H2O + NAD(P)+
Location: cytosol
Catalyst: Homologues of fatty acid hydroxylase (LOC_OS11G48020.1), C-4 methylsterol oxidase activity (EC 1.14.18.9)

Step 4: 4alpha-methyl-cholesta-8-enol+O2+NAD(P)H->4alpha-hydroxymethyl-5alpha-cholesta-8-en-3beta-ol+H2O+NAD(P)+
Reaction: 4alpha-methyl-cholesta-8-enol + O2 + NAD(P)H => 4alpha-hydroxymethyl-5alpha-cholesta-8-en-3beta-ol + H2O + NAD(P)+
Location: cytosol
Catalyst: Homologues of fatty acid hydroxylase (LOC_OS11G48020.1), C-4 methylsterol oxidase activity (EC 1.14.18.9)
Followed by: step 5

Step 5: 4alpha-hydroxymethyl-5alpha-cholesta-8-en-3beta-ol+O2+NAD(P)H->4alpha-formyl-5alpha-cholesta-8-en-3beta-ol+H2O+NAD(P)+
Reaction: 4alpha-hydroxymethyl-5alpha-cholesta-8-en-3beta-ol + O2 + NAD(P)H => 4alpha-formyl-5alpha-cholesta-8-en-3beta-ol + H2O + NAD(P)+
Location: cytosol
Catalyst: Homologues of fatty acid hydroxylase (LOC_OS11G48020.1), C-4 methylsterol oxidase activity (EC 1.14.18.9)
Followed by: step 6

Step 6: 4alpha-formyl-5alpha-cholesta-8-en-3beta-ol+O2+NAD(P)H->4alpha-carboxy-5alpha-cholesta-8-en-3beta-ol+H2O+NAD(P)+
Reaction: 4alpha-formyl-5alpha-cholesta-8-en-3beta-ol + O2 + NAD(P)H => 4alpha-carboxy-5alpha-cholesta-8-en-3beta-ol + H2O + NAD(P)+
Location: cytosol
Catalyst: Homologues of fatty acid hydroxylase (LOC_OS11G48020.1), C-4 methylsterol oxidase activity (EC 1.14.18.9)

Step 7: Farnesyl-diphosphate farnesyltransferase
Reaction: FAPP => PPi + PSQPP
Location: cytosol
Catalyst: Homologues of squalene synthetase (LOC_OS07G10130.1), obsolete farnesyl-diphosphate farnesyltransferase activity (EC 2.5.1.21)
Where:
  FAPP = 2-trans,6-trans-farnesyl diphosphate(3-)
  PSQPP = presqualene diphosphate
  Homologues of squalene synthetase (LOC_OS07G10130.1) = any of LOC103445128, LOC114824777
Followed by: step 8

Step 8: presqualene diphosphate+NAD(P)H->squalene+NAD(P)++diphosphate
Reaction: PSQPP + NAD(P)H => SQNE + NAD(P)+ + PPi
Location: cytosol
Catalyst: Homologues of squalene synthetase (LOC_OS07G10130.1), obsolete farnesyl-diphosphate farnesyltransferase activity (EC 2.5.1.21)
Where:
  SQNE = squalene

Step 9: zymostenol->lathosterol
Reaction: ZSOL => lathosterol
Location: cytosol
Catalyst: Homologues of 3-beta-hydroxysteroid-Delta-isomerase (LOC_OS01G01369.1), cholestenol delta-isomerase activity (EC 5.3.3.5)
Where:
  ZSOL = zymosterol
  lathosterol = 5alpha-cholest-7-en-3beta-ol
  Homologues of 3-beta-hydroxysteroid-Delta-isomerase (LOC_OS01G01369.1) = any of LOC103433195, LOC103452509

Participating genes (6): LOC103423556, LOC103433195, LOC103445128, LOC103447498, LOC103452509, LOC114824777

Name of the pathway: Cholesterol biosynthesis II (via 24,25-dihydrolanosterol)
Plant Reactome R-MDO-1119286; GO: obsolete cholesterol biosynthetic process via 24,25-dihydrolanosterol (GO:0033488)

Part of: Fatty acid and lipid metabolism